Organism: Pseudoalteromonas porphyrae. Proteins placed by automatic annotation (unreviewed entries).

Sub-pathway: (R)-pantoate from 3-methyl-2-oxobutanoate
Step 1 of 2: 3-methyl-2-oxobutanoate hydroxymethyltransferase (EC 2.1.2.11). Genes: panB (ADS77_13420, A0A0N1EHV0)
  (6R)-5,10-methylene-5,6,7,8-tetrahydrofolate + 3-methyl-2-oxobutanoate + H2O = 2-dehydropantoate + (6S)-5,6,7,8-tetrahydrofolate [RHEA:11824]
Step 2 of 2: 2-dehydropantoate 2-reductase (EC 1.1.1.169). Genes: ADS77_14925 (A0A0N0LYQ8)
  (R)-pantoate + NADP(+) = 2-dehydropantoate + NADPH + H(+) [RHEA:16233]

Sub-pathway: (R)-pantothenate from (R)-pantoate and beta-alanine
Step 1 of 1: pantoate--beta-alanine ligase (AMP-forming) (EC 6.3.2.1). Genes: panC (ADS77_13425, A0A0N1ES36)
  (R)-pantoate + beta-alanine + ATP = (R)-pantothenate + AMP + diphosphate + H(+) [RHEA:10912]

Pathway: (R)-pantothenate biosynthesis (cofactor biosynthesis) in Pseudoalteromonas porphyrae.
